HAK8
Organism: Oryza sativa Japonica Group
Protein name: Putative potassium transporter 8

Ligands in cell-cell communication lists:
- Os06g0193200: listed by PlantPhoneDB; from orthologs
- Q9S767: listed by PlantPhoneDB; from orthologs